RNA polymerase in Thermostichus lividus PCC 6715

Genome GCF_002754935.1 (Cyanobacteriota); 7 of 16 orthologous groups present.

- RpoA, DNA-directed RNA polymerase, alpha subunit/40 kD subunit (COG0202): BRW62_RS00285 (WP_099799764.1, 322 aa)
- RpoB, DNA-directed RNA polymerase, beta subunit/140 kD subunit (COG0085): BRW62_RS06965 (WP_099798848.1, 1110 aa)
- RpoC, DNA-directed RNA polymerase, beta' subunit/160 kD subunit (COG0086): BRW62_RS06975 (WP_099798850.1, 1330 aa), BRW62_RS14625 (WP_099798849.1, 622 aa)
- RpoD, DNA-directed RNA polymerase, sigma subunit (sigma70/sigma32) (COG0568): BRW62_RS05105 (WP_099798559.1, 388 aa), BRW62_RS06255 (WP_099798732.1, 315 aa), BRW62_RS06445 (WP_099798760.1, 370 aa), BRW62_RS06690 (WP_099798800.1, 326 aa)
- RpoE, DNA-directed RNA polymerase specialized sigma subunit, sigma24 family (COG1595): BRW62_RS00585 (WP_099797630.1, 221 aa), BRW62_RS02715 (WP_099798178.1, 201 aa)
- RpoZ, DNA-directed RNA polymerase, subunit K/omega (COG1758): BRW62_RS08980 (WP_099799146.1, 76 aa)
- FliA, DNA-directed RNA polymerase specialized sigma subunit (COG1191): BRW62_RS02295 (WP_099798103.1, 263 aa)
Not found in this genome: RpoE (COG3343), RpoEps (COG5503), RpoF (COG1460), RpoN (COG1508), RPB5 (COG2012), RPB7 (COG1095), RPB9 (COG1594), RPB11 (COG1761), RPC10 (COG1996)
